Homologous recombination - Candidatus Caldatribacterium saccharofermentans GBS
KEGG pathway csah03440
Organism: Candidatus Caldatribacterium saccharofermentans GBS (Prokaryotes > Bacteria > Atribacterota > Atribacterales)
Projected from a reference pathway through KEGG orthologs, so not all of it need apply to this organism.
Only part of this genome's gene assignments is listed here.
Class: Genetic Information Processing > Replication and repair

## Genes
recG (ACPT9Q_01115): ATP-dependent DNA helicase RecG [K03655; EC 5.6.2.4]
